Organism: Sedimenticola thiotaurini. Proteins placed by automatic annotation (unreviewed entries).

Member: anhydro-N-acetylmuramic acid kinase (EC 2.7.1.170). Genes: anmK (AAY24_14640, A0A0F7JYC9)
  1,6-anhydro-N-acetyl-beta-muramate + ATP + H2O = N-acetyl-D-muramate 6-phosphate + ADP + H(+) [RHEA:24952]

Pathway: 1,6-anhydro-N-acetylmuramate degradation (amino-sugar metabolism) in Sedimenticola thiotaurini.
